EMBL GEMs Thiothrix eikelboomii ATCC 49788, a genome-scale metabolic model of Thiothrix eikelboomii ATCC 49788: subsystems with one or two reactions
The model file names no subsystems; reactions are grouped by the subsystem or pathway that their identifiers have in BiGG, VMH, KEGG or MetaCyc, so a group may be only a fragment of its pathway.

Aromatic Acid Breakdown
- H+ [periplasm] + 3 Hydroxyphenylacetic acid [periplasm] -> H+ [cytosol] + 3 Hydroxyphenylacetic acid [cytosol]. HPA permease, encoded by WP_078922106.1.
- H+ + NADH + O2 + 3 Hydroxyphenylacetic acid -> H2O + NAD+ + 3-4-Dihydroxyphenylacetate in the cytosol. HPA monooxygenase (EC 1.14.14.9), no gene assigned.

Benzoate degradation
- CoA + 3-Oxoadipyl-CoA -> Acetyl-CoA + Succinyl-CoA in the cytosol. 3-oxoadipyl-CoA thiolase (EC 2.3.1.174), encoded by WP_078921183.1 or WP_078921190.1.

Aminosugars metabolism
- N-Acetyl-D-glucosamine 6-phosphate <-> N-Acetyl-D-glucosamine 1-phosphate in the cytosol. Phosphoacetylglucosamine mutase (EC 5.4.2.3), no gene assigned.

Fatty Acid Degradation
- Crotonoyl-CoA + H+ + NADH -> Butanoyl-CoA + NAD+ in the cytosol. Acyl-CoA dehydrogenase (butanoyl-CoA) (EC 1.3.99.2), encoded by WP_078923528.1.
- H+ + Trans-Hex-2-enoyl-CoA + NADH -> Hexanoyl-CoA (n-C6:0CoA) + NAD+ in the cytosol. Acyl-CoA dehydrogenase (hexanoyl-CoA) (EC 1.3.1.44), encoded by WP_078923528.1.

Vitamins & Cofactor Biosynthesis
- Acyl carrier protein + H2O -> Apoprotein + H+ + Pantetheine 4'-phosphate in the cytosol. [acyl-carrier-protein] phosphodiesterase (EC 3.1.4.14), encoded by WP_078920835.1.

Propanoate metabolism
- ATP + CoA + Propionate (n-C3:0) -> AMP + Propanoyl-CoA + Diphosphate in the cytosol. Acetyl-CoA synthase (propionate) (EC 6.2.1.17), encoded by WP_078922395.1 or WP_078923740.1.
- CoA + NAD+ + (S)-Methylmalonate semialdehyde -> CO2 + NADH + Propanoyl-CoA in the cytosol. (S)-Methylmalonate semialdehyde:NAD+ oxidoreductase (CoA-propanoylating) (EC 1.2.1.27), encoded by WP_078921397.1.

Nucleotides and nucleic acids
- ATP + Deoxycytidine -> ADP + DCMP + H+ in the cytosol. Deoxycytidine kinase (EC 2.7.1.145, 2.7.1.213, 2.7.1.74), no gene assigned.
- 2 H2O + O2 + Urate -> Allantoin + CO2 + Hydrogen peroxide in the cytosol. Uricase (EC 1.7.3.3), encoded by WP_078922847.1 or WP_078922863.1.

Nucleotide Metabolism
- AMP + Inorganic triphosphate <-> ADP + Diphosphate in the cytosol. Adenylate kinase (Inorganic triphosphate) (EC 2.7.4.3), encoded by WP_078921036.1.

Nucleotides
- DAMP + DATP <-> 2 DADP in the cytosol. Adenylate kinase (d form), encoded by WP_078921036.1.
- ATP + H+ + Sulfate -> Adenosine 5'-phosphosulfate + Diphosphate in the cytosol. Sulfate adenylyltransferase (EC 2.7.7.4), encoded by WP_078923510.1 or (WP_078920569.1 and WP_078920570.1).

Coenzymes and prosthetic groups
- 5-amino-1-(5-phospho-D-ribosyl)imidazole + H2O -> 4-Amino-5-hydroxymethyl-2-methylpyrimidine + Glycolaldehyde + 0.5 O2 + Phosphate in the cytosol. 4 amino 5 hydroxymethyl 2 methylpyrimidine synthetase, no gene assigned.

Purine metabolism (De novo)
- 5-amino-1-(5-phospho-D-ribosyl)imidazole + ATP + CO2 + H2O -> 5-amino-1-(5-phospho-D-ribosyl)imidazole-4-carboxylate + ADP + 2 H+ + Phosphate in the cytosol. Phosphoribosylaminoimidazole carboxylase  ATP dependent, encoded by WP_078923444.1 and WP_078923445.1.

Glycerolipid metabolism
- D-Glyceraldehyde + H+ + NADPH -> Glycerol + NADP+ in the cytosol. Alcohol dehydrogenase  glycerol  NADP (EC 1.1.1.72), encoded by WP_078922574.1 or WP_078922742.1.
- D-Glyceraldehyde + H2O + NAD+ -> (R)-Glycerate + 2 H+ + NADH in the cytosol. D-Glyceraldehyde dehydrogenase (EC 1.2.1.3), encoded by WP_078923956.1.

Redox Metabolism
- Hydrogen peroxide + Methanol -> Formaldehyde + 2 H2O in the cytosol. Peroxidase (multiple substrates) (EC 1.11.1.7), encoded by WP_078921229.1.
- Formaldehyde + H2O + NAD+ -> Formate + 2 H+ + NADH in the cytosol. Aldehyde dehydrogenase  formaldehyde  NAD (EC 1.2.1.46), encoded by WP_078923956.1.

ATP-driven transport
- ATP [cytosol] + H2O [cytosol] + L-Arginine [extracellular space] -> ADP [cytosol] + L-Arginine [cytosol] + H+ [cytosol] + Phosphate [cytosol]. L-arginine transport via ABC system (EC 3.6.3.21), encoded by WP_078924283.1 and WP_078924284.1 and WP_078924285.1 and WP_078924286.1.
- ATP [cytosol] + H2O [cytosol] + L-Lysine [extracellular space] -> ADP [cytosol] + H+ [cytosol] + L-Lysine [cytosol] + Phosphate [cytosol]. L-lysine transport via ABC system (EC 3.6.3.21), encoded by WP_078924283.1 and WP_078924284.1 and WP_078924285.1 and WP_078924286.1.

Urea cycle/amino group metabolism
- L-Arginine + H2O -> Ornithine + Urea in the cytosol. Arginase (EC 3.5.3.1), encoded by WP_078923958.1.

Alternate Carbon and Nitrogen source, Amines and Polyamines Metabolism
- Betaine aldehyde + H2O + NADP+ -> Glycine betaine + 2 H+ + NADPH in the cytosol. Betaine-aldehyde dehydrogenase (EC 1.2.1.8), encoded by WP_078923884.1 or WP_078923956.1.
- H2O + Choline sulfate -> Choline + H+ + Sulfate in the cytosol. CHOLINE-SULFATASE-RXN (EC 3.1.6.6), encoded by WP_078923521.1.

Starch and sucrose metabolism
- H2O + Cellobiose -> 2 D-Glucose in the cytosol. Beta-glucosidase (EC 3.2.1.74), encoded by WP_078921322.1.
- H2O + Maltose -> 2 D-Glucose in the cytosol. Alpha glucosidase (EC 3.2.1.20), encoded by WP_078924122.1 or WP_078924124.1.

Cellulose Metabolism
- 2 H2O + Cellulose (n=6 repeating units) -> 3 Cellobiose in the cytosol. Celluase, no gene assigned.

Other Amino Acid Metabolism
- Choline + NAD+ -> Betaine aldehyde + H+ + NADH in the cytosol. Choline dehydrogenase (EC 1.1.1.1), encoded by WP_078922143.1 or WP_078923986.1.
- D-Alanine + H2O + O2 -> Hydrogen peroxide + Ammonium + Pyruvate in the cytosol. D amino acid oxidase (EC 1.4.3.3), encoded by WP_078923450.1.

Transport, ABC system
- ATP [cytosol] + H2O [cytosol] + Choline sulfate [periplasm] -> ADP [cytosol] + H+ [cytosol] + Phosphate [cytosol] + Choline sulfate [cytosol]. Choline sulfate ABC transporter, no gene assigned.
- ATP [cytosol] + H2O [cytosol] + Urea [periplasm] -> ADP [cytosol] + H+ [cytosol] + Phosphate [cytosol] + Urea [cytosol]. Urea transport via ABC system (periplasm), encoded by WP_078921373.1 and WP_078921374.1 and WP_078921375.1 and WP_078921377.1 and WP_078922013.1.

Phenylacetyl-CoA pathway
- CoA + 2 H2O + 1,2-Dihydroxy-1,2-dihydrophenylacetyl-CoA -> (3S)-3-Hydroxyadipyl-CoA + Acetyl-CoA + H+ + H2 in the cytosol. 1,2-Dihydroxy-1,2-dihydrophenylacetyl-CoA Hydratase/Isomerase/Ketothiolase complex, encoded by WP_078921190.1 and WP_078923599.1 and WP_078923636.1.

Riboflavin metabolism
- GTP + 3 H2O -> Formate + 2 H+ + Diphosphate + 2 5 Diamino 6 hydroxy 4 5 phosphoribosylamino pyrimidine in the cytosol. GTP cyclohydrolase II, encoded by WP_078921719.1.
- H+ + H2O + 2 5 Diamino 6 hydroxy 4 5 phosphoribosylamino pyrimidine -> 5-Amino-6-(5'-phosphoribosylamino)uracil + Ammonium in the cytosol. Diaminohydroxyphosphoribosylaminopyrimidine deaminase, encoded by WP_078923621.1.

Fatty acid activation
- ATP + CoA + Hexadecanoate (n-C16:0) -> AMP + Palmitoyl-CoA (n-C16:0CoA) + Diphosphate in the cytosol. Fatty acid  CoA ligase  hexadecanoate (EC 6.2.1.3), encoded by WP_078920908.1.

Fatty acid synthesis
- 3 H+ + Malonyl-[acyl-carrier protein] + 2 NADPH + Octadecanoyl-ACP (n-C18:0ACP) -> Acyl carrier protein + CO2 + H2O + 2 NADP+ + Eicosanoyl-ACP (n-C20:0) in the cytosol. Fatty acid biosynthesis (n-C20:0), no gene assigned.

Methane metabolism
- Formate + NAD+ -> CO2 + NADH in the cytosol. Formate dehydrogenase (EC 1.2.1.2), encoded by (WP_078921426.1 and WP_078922508.1) or (WP_078921904.1 and WP_078921905.1 and WP_078921906.1).

Phosphate and sulfur
- O2 + Taurine + Flavin mononucleotide reduced -> FMN + H+ + H2O + Sulfite + Aminoacetaldehyde in the cytosol. FMN dependent monooxygenase  taurine, no gene assigned.
- 4 H+ + 3 NADPH + Sulfite -> 3 H2O + Hydrogen sulfide + 3 NADP+ in the cytosol. Sulfite reductase  NADPH2 (EC 1.8.1.2), encoded by WP_078920808.1 or WP_078922994.1.

One carbon pool by folate
- 5,6,7,8-Tetrahydrofolate + S Aminomethyldihydrolipoylprotein -> 5,10-Methylenetetrahydrofolate + Ammonium + Dihydrolipolprotein in the cytosol. Glycine cleavage complex (EC 2.1.2.10), encoded by WP_078924155.1.

Glucan Metabolism
- 3 H2O + Beta-1,3/1,4-glucan (Barley, n=4, Glc beta1->3,4 Glc) -> 4 D-Glucose in the cytosol. Glucan hydrolysis by beta-1,4- and beta-1,3 glucosidase, encoded by WP_078921322.1.
- 5 H2O + Beta-1,3/1,4-glucan (Barley, n=6, Glc beta1->3,4 Glc) -> 6 D-Glucose in the cytosol. Glucan hydrolysis by beta-1,4- and beta-1,3 glucosidase, encoded by WP_078921322.1.

Glyoxylate Metabolism
- ATP + (R)-Glycerate -> 3-Phospho-D-glycerate + ADP + H+ in the cytosol. Glycerate kinase (EC 2.7.1.31), encoded by WP_078922792.1.

Calvin cycle/Pentose phosphate pathway
- (R)-S-Lactoylglutathione <-> Reduced glutathione + Methylglyoxal in the cytosol. Glyoxalase I; Ni-dependent (EC 4.4.1.5), encoded by WP_078923894.1.
- ATP + D-Ribulose 5-phosphate -> ADP + H+ + D-Ribulose 1,5-bisphosphate in the cytosol. Phosphoribulokinase (EC 2.7.1.19), encoded by WP_078923025.1.

Butanoate metabolism
- CO2 + H2O <-> H+ + Bicarbonate in the cytosol. HCO3 equilibration reaction (EC 4.2.1.1), encoded by WP_078924221.1 (can also be spontaneous).

Terpenoid backbone biosynthesis
- Hydroxymethylglutaryl CoA -> Acetoacetate + Acetyl-CoA in the cytosol. Hydroxymethylglutaryl-CoA lyase (EC 4.1.3.4), encoded by WP_078920750.1.
- 2-C-methyl-D-erythritol 2,4-cyclodiphosphate + NADPH -> 1-hydroxy-2-methyl-2-(E)-butenyl 4-diphosphate + H2O + NADP+ in the cytosol. 2C-methyl-D-erythritol 2,4 cyclodiphosphate dehydratase, encoded by WP_078921265.1.

Citrate cycle (TCA cycle)
- Isocitrate + NAD+ <-> 2-Oxoglutarate + CO2 + NADH in the cytosol. Isocitrate dehydrogenase (NAD) (EC 1.1.1.41), encoded by WP_078922766.1.

Laminarine Metabolism
- H2O + Laminaribiose -> 2 D-Glucose in the cytosol. Laminaribiase, encoded by WP_078921322.1.

Fructose and mannose metabolism
- GTP + H+ + D-Mannose 1-phosphate -> GDP-D-mannose + Diphosphate in the cytosol. Mannose 1 phosphate guanylyltransferase (EC 2.7.7.13), encoded by WP_078923355.1.

1 2 Propanediol Catabolism
- CoA + NAD+ + Propanal <-> H+ + NADH + Propanoyl-CoA in the cytosol. Methylmalonate-semialdehyde dehydrogenase (propanol) (EC 1.2.1.87), no gene assigned.

Wood Ljungadhl Pathway
- H+ + 5,10-Methylenetetrahydrofolate + 2 NADH + Ferredoxin (oxidized form 4:2) <-> 5-Methyltetrahydrofolate + 2 NAD+ + Ferredoxin (reduced form 4:2) in the cytosol. 5,10-methylenetetrahydrofolate reductase (Ferredoxin) Electron bifurcating, encoded by WP_078920924.1 and WP_078920928.1.

Other
- H+ + Ammonia <-> Ammonium in the cytosol. Ammomnium proton dissociation, spontaneous (no gene).

Biomass and maintenance functions
- ATP + H2O -> ADP + H+ + Phosphate in the cytosol. Nucleoside-triphosphatase (ATP) (EC 3.6.4.9), encoded by WP_078920796.1 or WP_078920887.1 or WP_078920989.1 or WP_078923864.1.
- ATP + H2O -> ADP + H+ + Phosphate in the cytosol. ATP maintenance requirement (EC 3.6.1.15, 3.6.1.3, 3.6.1.5), spontaneous (no gene).

ORN transport
- ATP [cytosol] + H2O [cytosol] + Ornithine [extracellular space] -> ADP [cytosol] + H+ [cytosol] + Ornithine [cytosol] + Phosphate [cytosol]. Ornithine transport via ABC system (EC 3.6.3.21), encoded by WP_078924283.1 and WP_078924284.1 and WP_078924285.1 and WP_078924286.1.

Gluconeogenesis
- H+ + Pyruvate + Lipoamide -> CO2 + S-Acetyldihydrolipoamide in the cytosol. Pyruvate dehydrogenase (lipoamide) (EC 1.2.4.1), encoded by WP_078921848.1.
- CoA + S-Acetyldihydrolipoamide <-> Acetyl-CoA + Dihydrolipoamide in the cytosol. Pyruvate dehydrogenase (dihydrolipoamide) reversible (EC 2.3.1.12), encoded by WP_078920631.1.

Respiration
- ATP + Diphosphate -> ADP + Inorganic triphosphate in the cytosol. Polyphosphate kinase, encoded by WP_078920840.1 or WP_078924218.1.
- ATP + Phosphate -> ADP + Diphosphate in the cytosol. Polyphosphate kinase, encoded by WP_078920840.1.

Carbon fixation
- O2 + D-Ribulose 1,5-bisphosphate -> 2-Phosphoglycolate + 3-Phospho-D-glycerate + 2 H+ in the cytosol. Ribulose-bisphosphate carboxylase (EC 4.1.1.39), encoded by WP_078921838.1 and WP_078921839.1.

Alanine, aspartate and glutamate metabolism
- Pyruvate + L-Serine <-> L-Alanine + Hydroxypyruvate in the cytosol. Serine-pyruvate aminotransferase (EC 2.6.1.51), encoded by WP_078923056.1.

Oxidoreduction of electron transfer metabolites
- H+ + NADPH + Succinyl-CoA <-> CoA + NADP+ + Succinic semialdehyde in the cytosol. Succinyl-coA reductase (NADPH) (EC 1.2.1.76), encoded by WP_078923709.1.

SUCC transport
- ATP [cytosol] + H2O [cytosol] + Succinate [extracellular space] -> ADP [cytosol] + H+ [cytosol] + Phosphate [cytosol] + Succinate [cytosol]. Succinate transport via ABC system, encoded by WP_078921309.1.

Lipopolysaccharide biosynthesis
- DTDP-L-rhamnose + NADP+ <-> DTDP-4-dehydro-6-deoxy-L-mannose + H+ + NADPH in the cytosol. DTDP-4-dehydrorhamnose reductase (EC 1.1.1.133), encoded by WP_078923850.1.

Cofactor and Prosthetic Group Metabolism
- Hydrogen peroxide + Reduced thioredoxin -> 2 H2O + Oxidized thioredoxin in the cytosol. Hydrogen peroxide reductase (thioredoxin) (EC 1.11.1.16), encoded by (WP_078920685.1 and WP_078924219.1) or (WP_078921085.1 and WP_078924219.1) or (WP_078922003.1 and WP_078924219.1).

Tryptophan metabolism
- 2-Oxoglutarate + L-Tryptophan <-> L-Glutamate + Indolepyruvate in the cytosol. Tryptophan transaminase (EC 2.6.1.27), encoded by WP_078923518.1 or WP_078923736.1.

UREA CYCLE
- 2 H+ + H2O + Urea -> CO2 + 2 Ammonium in the cytosol. Urease (EC 3.5.1.5), encoded by (WP_078921364.1 and WP_078921365.1 and WP_078921366.1) or (WP_078921360.1 and WP_078921361.1 and WP_078921364.1 and WP_078921365.1 and WP_078921366.1 and WP_078921640.1 and WP_078921641.1).